MapMan bin: Lipid metabolism > phytosterol biosynthesis > plant sterol pathway > obtusifoliol 14-alpha demethylase
Species: Miscanthus sinensis
Database: MapMan bin assignment (PLAZA 5.0)
Identifier: 5.5.1.2
Parent bin: Lipid metabolism > phytosterol biosynthesis > plant sterol pathway

Genes assigned to this bin (20):
Misin03G322800, Misin04G145700, Misin04G324700, Misin05G200600, Misin07G315100, Misin09G137400, Misin09G161700, Misin10G114600, Misin10G114700, Misin10G137200, Misin13G085700, Misin14G047500, Misin14G116700, Misin15G020700, Misin15G130200, Misin16G141100, MisinT032200, MisinT038400, MisinT239900, MisinT327100
